Dimethylallyl diphosphate biosynthesis in Prolixibacter bellariivorans

Class: Isoprenoid biosynthesis. Proteins placed by automatic annotation (unreviewed entries).

Sub-pathway: dimethylallyl diphosphate from (2E)-4-hydroxy-3-methylbutenyl diphosphate
Step 1 of 1: 4-hydroxy-3-methylbut-2-enyl diphosphate reductase (EC 1.17.7.4). Genes: ispH (PbJCM13498_10220, A0A5M4AW57)
  dimethylallyl diphosphate + 2 oxidized [2Fe-2S]-[ferredoxin] + H2O = (2E)-4-hydroxy-3-methylbut-2-enyl diphosphate + 2 reduced [2Fe-2S]-[ferredoxin] + 2 H(+) [RHEA:24825]
  isopentenyl diphosphate + 2 oxidized [2Fe-2S]-[ferredoxin] + H2O = (2E)-4-hydroxy-3-methylbut-2-enyl diphosphate + 2 reduced [2Fe-2S]-[ferredoxin] + 2 H(+) [RHEA:24488]
